Organism: Pirellulimonas nuda Pla175, genome GCF_007750855.1 (Planctomycetota); 7 of 8 orthologous groups of one pathway present.

- UbiE, Ubiquinone/menaquinone biosynthesis C-methylase UbiE/MenG (COG2226): Pla175_RS00080 (WP_145280095.1, 351 aa), Pla175_RS00735 (WP_197527178.1, 241 aa), Pla175_RS01965 (WP_145280823.1, 297 aa), Pla175_RS04990 (WP_145281700.1, 243 aa), Pla175_RS07445 (WP_145282721.1, 248 aa), Pla175_RS08055 (WP_145282969.1, 244 aa), Pla175_RS13920 (WP_145285958.1, 266 aa), Pla175_RS15085 (WP_197526866.1, 235 aa), Pla175_RS18505 (WP_145288656.1, 242 aa), Pla175_RS20360 (WP_145289769.1, 258 aa), Pla175_RS22895 (WP_145291141.1, 2833 aa)
- CypX, Cytochrome P450 (COG2124; EC 1.14.14.46): Pla175_RS03570 (WP_145281323.1, 502 aa), Pla175_RS08305 (WP_145283068.1, 482 aa), Pla175_RS12775 (WP_145285255.1, 452 aa), Pla175_RS26765 (WP_261342814.1, 43 aa)
- BioF, 7-keto-8-aminopelargonate synthetase (COG0156; EC 2.3.1.47): Pla175_RS02330 (WP_145280963.1, 399 aa), Pla175_RS05005 (WP_145281707.1, 428 aa), Pla175_RS07300 (WP_197527325.1, 1137 aa), Pla175_RS24015 (WP_145291571.1, 394 aa)
- BioA, Adenosylmethionine-8-amino-7-oxononanoate aminotransferase (COG0161; EC 2.6.1.62): Pla175_RS10110 (WP_231954322.1, 435 aa)
- BioD, Dethiobiotin synthetase (COG0132; EC 6.3.3.3): Pla175_RS01425 (WP_145280611.1, 215 aa)
- BioB, Biotin synthase (COG0502; EC 2.8.1.6): Pla175_RS05165 (WP_145281768.1, 337 aa)
- BirA2, Biotin-protein ligase (COG0340; EC 6.3.4.15): Pla175_RS18635 (WP_145288739.1, 261 aa)
Not found in this genome: BioW (COG1424)

Pathway or system: Biotin biosynthesis.
